# Inositol phosphate metabolism - Novosphingobium capsulatum
KEGG pathway ncp00562
Organism: Novosphingobium capsulatum (Prokaryotes > Bacteria > Alphaproteobacteria > Novosphingobium)
The steps and any description are KEGG's general ones. This genome's genes are matched to them by orthology.
Only part of this genome's gene assignments is listed here.
Class: Metabolism > Carbohydrate metabolism

Reactions
  myo-Inositol <=> 2,4,6/3,5-Pentahydroxycyclohexanone. myo-Inositol + NAD+ <=> 2,4,6/3,5-Pentahydroxycyclohexanone + NADH + H+ (R01183, EC 1.1.1.18). Catalysed by myo-inositol 2-dehydrogenase / D-chiro-inositol 1-dehydrogenase: iolG (U0041_19520).
  2,4,6/3,5-Pentahydroxycyclohexanone <=> 3D-3,5/4-Trihydroxycyclohexane-1,2-dione. 2,4,6/3,5-Pentahydroxycyclohexanone <=> 3D-3,5/4-Trihydroxycyclohexane-1,2-dione + H2O (R02782, EC 4.2.1.44). Catalysed by inosose dehydratase: iolE (U0041_19535).
  2-Deoxy-5-keto-D-gluconic acid => 2-Deoxy-5-keto-D-gluconic acid 6-phosphate. 2-Deoxy-5-keto-D-gluconic acid + ATP <=> 2-Deoxy-5-keto-D-gluconic acid 6-phosphate + ADP (R05661, EC 2.7.1.92). Catalysed by 5-dehydro-2-deoxygluconokinase: iolC (U0041_19525).
  Glycerone phosphate => D-Glyceraldehyde 3-phosphate. D-Glyceraldehyde 3-phosphate <=> Glycerone phosphate (R01015, EC 5.3.1.1). Catalysed by triosephosphate isomerase (TIM): tpiA (U0041_13445).
  D-Glucose 6-phosphate <=> 1D-myo-Inositol 3-phosphate (R07324, EC 5.5.1.4). Catalysed by myo-inositol-1-phosphate synthase: U0041_03645.
  1D-chiro-Inositol <=> 1-Keto-D-chiro-inositol. 1D-chiro-Inositol + NAD+ <=> 1-Keto-D-chiro-inositol + NADH + H+ (R09951, EC 1.1.1.369). Catalysed by myo-inositol 2-dehydrogenase / D-chiro-inositol 1-dehydrogenase: iolG.
